# Caprolactam degradation - Desulfoscipio gibsoniae
KEGG pathway dgi00930
Organism: Desulfoscipio gibsoniae (Prokaryotes > Bacteria > Clostridia > Desulfoscipio)
Derived from the reference map by orthology, which does not show that the pathway is active here.
Class: Metabolism > Xenobiotics biodegradation and metabolism

[Reactions]
  5-Carboxy-2-pentenoyl-CoA => (3S)-3-Hydroxyadipyl-CoA. 5-Carboxy-2-pentenoyl-CoA + H2O <=> (3S)-3-Hydroxyadipyl-CoA (R06942, EC 4.2.1.17). Catalysed by 3-hydroxyacyl-CoA dehydrogenase / enoyl-CoA hydratase / 3-hydroxybutyryl-CoA epimerase: Desgi_4020.
  (3S)-3-Hydroxyadipyl-CoA => 3-Oxoadipyl-CoA. (3S)-3-Hydroxyadipyl-CoA + NAD+ <=> 3-Oxoadipyl-CoA + NADH + H+ (R06941, EC 1.1.1.35). Catalysed by 3-hydroxyacyl-CoA dehydrogenase / enoyl-CoA hydratase / 3-hydroxybutyryl-CoA epimerase: Desgi_4020.
